Pathway: Galactose metabolism - Lactobacillus crispatus
KEGG pathway lcr00052
Organism: Lactobacillus crispatus (Prokaryotes > Bacteria > Bacilli > Lactobacillus)
Genes are placed on KEGG's reference pathway by orthology. The organism may not use every step.
Class: Metabolism > Carbohydrate metabolism

## Galactose degradation, Leloir pathway, galactose => alpha-D-glucose-1P (module M00632, complete in this genome)
1) D-Galactose <=> alpha-D-Galactose (R10619, EC 5.1.3.3). Catalysed by aldose 1-epimerase: galM (LCRIS_01410).
2) alpha-D-Galactose => alpha-D-Galactose 1-phosphate. ATP + alpha-D-Galactose <=> ADP + alpha-D-Galactose 1-phosphate (R01092, EC 2.7.1.6). Catalysed by galactokinase: galK (LCRIS_01412).
3) alpha-D-Galactose 1-phosphate + UDP-glucose <=> UDP-alpha-D-galactose + D-Glucose 1-phosphate. UDP-glucose + alpha-D-Galactose 1-phosphate <=> D-Glucose 1-phosphate + UDP-alpha-D-galactose (R00955, EC 2.7.7.12). Catalysed by UDPglucose--hexose-1-phosphate uridylyltransferase: galT (LCRIS_01411).
4) UDP-alpha-D-galactose <=> UDP-glucose. UDP-glucose <=> UDP-alpha-D-galactose (R00291, EC 5.1.3.2). Catalysed by UDP-glucose 4-epimerase: galE (LCRIS_01418).

## Further reactions
UDP-alpha-D-galactose <=> UDP-alpha-D-galactofuranose (R00505, EC 5.4.99.9). Catalysed by UDP-galactopyranose mutase: glf (LCRIS_01752).
D-Tagatose 6-phosphate <=> D-Tagatose 1,6-bisphosphate. D-Tagatose 6-phosphate + ATP <=> D-Tagatose 1,6-bisphosphate + ADP (R03236, EC 2.7.1.11). Catalysed by 6-phosphofructokinase 1: pfk (LCRIS_01007).
D-Tagatose 6-phosphate <=> D-Tagatose 1,6-bisphosphate. CTP + D-Tagatose 6-phosphate <=> CDP + D-Tagatose 1,6-bisphosphate (R03237, EC 2.7.1.11). Catalysed by 6-phosphofructokinase 1: pfk.
D-Tagatose 6-phosphate <=> D-Tagatose 1,6-bisphosphate. UTP + D-Tagatose 6-phosphate <=> UDP + D-Tagatose 1,6-bisphosphate (R03238, EC 2.7.1.11). Catalysed by 6-phosphofructokinase 1: pfk.
D-Tagatose 6-phosphate <=> D-Tagatose 1,6-bisphosphate. ITP + D-Tagatose 6-phosphate <=> IDP + D-Tagatose 1,6-bisphosphate (R03239, EC 2.7.1.11). Catalysed by 6-phosphofructokinase 1: pfk.
Lactose => alpha-D-Glucose + D-Galactose. Lactose + H2O <=> alpha-D-Glucose + D-Galactose (R01678, EC 3.2.1.23). Catalysed by beta-galactosidase: lacL (LCRIS_01416), lacM (LCRIS_01417).
Galactan => D-Galactose. Galactan + H2O <=> D-Galactose + Galactan (R01105, EC 3.2.1.23). Catalysed by beta-galactosidase: lacL, lacM; beta-galactosidase: lacZ (LCRIS_01413).
alpha-D-Galactosyl-(1->3)-1D-myo-inositol <=> D-Galactose + myo-Inositol. alpha-D-Galactosyl-(1->3)-1D-myo-inositol + H2O <=> myo-Inositol + D-Galactose (R01194, EC 3.2.1.22). Catalysed by alpha-galactosidase: galA1 (LCRIS_01403), galA2 (LCRIS_01509).
Raffinose => Sucrose. Raffinose + H2O <=> D-Galactose + Sucrose (R01103, EC 3.2.1.22). Catalysed by alpha-galactosidase: galA1, galA2.
Sucrose => D-Glucose + D-Fructose. Sucrose + H2O <=> D-Fructose + D-Glucose (R00801, EC 3.2.1.20, 3.2.1.26). Catalysed by alpha-glucosidase: malZ (LCRIS_01830), malL (LCRIS_01897); beta-fructofuranosidase: scrB (LCRIS_00399), sacA (LCRIS_00501), LCRIS_01512.
Raffinose => Melibiose. Raffinose + H2O <=> Melibiose + D-Fructose (R02410, EC 3.2.1.26). Catalysed by beta-fructofuranosidase: scrB, sacA, LCRIS_01512.
Melibiose => D-Galactose + D-Glucose. Melibiose + H2O <=> D-Galactose + D-Glucose (R01101, EC 3.2.1.22). Catalysed by alpha-galactosidase: galA1, galA2.
Stachyose => D-Galactose + Raffinose. Stachyose + H2O <=> Raffinose + D-Galactose (R03634, EC 3.2.1.22). Catalysed by alpha-galactosidase: galA1, galA2.
Stachyose => D-Gal alpha 1->6D-Gal alpha 1->6D-Glucose. Stachyose + H2O <=> D-Gal alpha 1->6D-Gal alpha 1->6D-Glucose + D-Fructose (R03635, EC 3.2.1.26). Catalysed by beta-fructofuranosidase: scrB, sacA, LCRIS_01512.
D-Gal alpha 1->6D-Gal alpha 1->6D-Glucose => Melibiose + D-Galactose. D-Gal alpha 1->6D-Gal alpha 1->6D-Glucose + H2O <=> D-Galactose + Melibiose (R05549, EC 3.2.1.22). Catalysed by alpha-galactosidase: galA1, galA2.
D-Glucose 1-phosphate <=> UDP-glucose. UTP + D-Glucose 1-phosphate <=> Diphosphate + UDP-glucose (R00289, EC 2.7.7.9). Catalysed by UTP--glucose-1-phosphate uridylyltransferase: galU (LCRIS_00629).
D-Glucose 1-phosphate <=> alpha-D-Glucose 6-phosphate (R00959, EC 5.4.2.2). Catalysed by phosphoglucomutase: pgm2 (LCRIS_00689).
3-beta-D-Galactosyl-sn-glycerol <=> Glycerol + D-Galactose. 3-beta-D-Galactosyl-sn-glycerol + H2O <=> D-Galactose + Glycerol (R01104, EC 3.2.1.22). Catalysed by alpha-galactosidase: galA1, galA2.
Epimelibiose <=> D-Mannose + D-Galactose. Epimelibiose + H2O <=> D-Mannose + D-Galactose (R01329, EC 3.2.1.22). Catalysed by alpha-galactosidase: galA1, galA2.
Melibiitol <=> D-Sorbitol + D-Galactose. Melibiitol + H2O <=> D-Sorbitol + D-Galactose (R02926, EC 3.2.1.22). Catalysed by alpha-galactosidase: galA1, galA2.

## Modules complete in this genome
Galactose degradation, Leloir pathway, galactose => alpha-D-glucose-1P (M00632)
UDP-Gal biosynthesis, Gal => UDP-Gal (M00554)
UDP-Galf biosynthesis, UDP-Glc => UDP-Galf (M01004)
